One subsystem of EMBL GEMs Thioclava marina 11 10 0 13, a genome-scale metabolic model of Thioclava marina 11 10 0 13: 21 reactions and 26 genes.
The model file names no subsystems; reactions are grouped by the subsystem or pathway that their identifiers have in BiGG, VMH, KEGG or MetaCyc, so a group may be only a fragment of its pathway.

1. 3-deoxy-D-arabino-heptulosonate 7-phosphate synthetase, EC 2.5.1.54
   D-Erythrose 4-phosphate + H2O + Phosphoenolpyruvate → 2-Dehydro-3-deoxy-D-arabino-heptonate 7-phosphate + Phosphate  (cytosol)
   Genes: WP_078528086.1

2. 3-dehydroquinate synthase, EC 4.2.3.4
   2-Dehydro-3-deoxy-D-arabino-heptonate 7-phosphate → 3-Dehydroquinate + Phosphate  (cytosol)
   Genes: WP_078573124.1

3. 3-dehydroquinate dehydratase, irreversible, EC 4.2.1.10
   3-Dehydroquinate → 3-Dehydroshikimate + H2O  (cytosol)
   Genes: WP_078573129.1

4. Shikimate dehydrogenase, EC 1.1.1.282
   3-Dehydroshikimate + H+ + NADPH ⇌ NADP+ + Shikimate  (cytosol)
   Genes: WP_078526576.1

5. Shikimate kinase, EC 2.7.1.71
   ATP + Shikimate → ADP + H+ + Shikimate 5-phosphate  (cytosol)
   Genes: WP_078528125.1

6. 3-phosphoshikimate 1-carboxyvinyltransferase, EC 2.5.1.19
   Phosphoenolpyruvate + Shikimate 5-phosphate ⇌ 5-O-(1-Carboxyvinyl)-3-phosphoshikimate + Phosphate  (cytosol)
   Genes: WP_078573277.1

7. Chorismate synthase, EC 4.2.3.5
   5-O-(1-Carboxyvinyl)-3-phosphoshikimate → Chorismate + Phosphate  (cytosol)
   Genes: WP_078573515.1

8. Anthranilate synthase, EC 4.1.3.27
   Chorismate + L-Glutamine → Anthranilate + L-Glutamate + H+ + Pyruvate  (cytosol)
   Genes: WP_078573917.1 or (WP_078528486.1 and WP_078573337.1)

9. Anthranilate phosphoribosyltransferase, EC 2.4.2.18
   Anthranilate + 5-Phospho-alpha-D-ribose 1-diphosphate → Diphosphate + N-(5-Phospho-D-ribosyl)anthranilate  (cytosol)
   Genes: WP_078529004.1

10. Phosphoribosylanthranilate isomerase (irreversible), EC 5.3.1.24
   N-(5-Phospho-D-ribosyl)anthranilate → 1-(2-Carboxyphenylamino)-1-deoxy-D-ribulose 5-phosphate  (cytosol)
   Genes: WP_078573273.1

11. Indole-3-glycerol-phosphate synthase, EC 4.1.1.48
   1-(2-Carboxyphenylamino)-1-deoxy-D-ribulose 5-phosphate + H+ → C'-(3-Indolyl)-glycerol 3-phosphate + CO2 + H2O  (cytosol)
   Genes: WP_078528494.1

12. Tryptophan synthase (indoleglycerol phosphate), EC 4.2.1.20
   C'-(3-Indolyl)-glycerol 3-phosphate + L-Serine → Glyceraldehyde 3-phosphate + H2O + L-Tryptophan  (cytosol)
   Genes: WP_078527956.1 and WP_078573675.1

13. Tryptophan synthase (indoleglycerol phosphate), EC 4.2.1.20
   C'-(3-Indolyl)-glycerol 3-phosphate → Glyceraldehyde 3-phosphate + Indole  (cytosol)
   Genes: WP_078573675.1

14. Tryptophan synthase (indole), EC 4.2.1.20
   Indole + L-Serine → H2O + L-Tryptophan  (cytosol)
   Genes: WP_078525669.1 or WP_078527956.1

15. Phenylalanine transaminase, EC 2.6.1.9
   2-Oxoglutarate + L-Phenylalanine ⇌ L-Glutamate + Phenylpyruvate  (cytosol)
   Genes: WP_078524882.1 or WP_078529820.1 or WP_078530663.1 or WP_078573334.1 or WP_078573555.1 or WP_078574201.1

16. Tyrosine transaminase, EC 2.6.1.1, 2.6.1.5, 2.6.1.57
   2-Oxoglutarate + L-Tyrosine ⇌ 3-(4-Hydroxyphenyl)pyruvate + L-Glutamate  (cytosol)
   Genes: WP_078529820.1 or WP_078530663.1 or WP_078573334.1 or WP_078573555.1 or WP_078574201.1

17. Indolepyruvate ferredoxin oxidoreductase (phenylpyvurate)
   CoA + Phenylpyruvate + Ferredoxin (oxidized form 4:2) ⇌ CO2 + H+ + Phenylacetyl-CoA + Ferredoxin (reduced form 4:2)  (cytosol)

18. Indolepyruvate ferredoxin oxidoreductase
   CoA + Indolepyruvate + Ferredoxin (oxidized form 4:2) ⇌ CO2 + H+ + Ferredoxin (reduced form 4:2) + S-2-(indol-3-yl)acetyl-CoA  (cytosol)

19. Chorismate mutase, EC 5.4.99.5
   Chorismate → Prephenate  (cytosol)
   Genes: WP_078529215.1 or WP_078574757.1

20. Prephenate dehydrogenase, EC 1.3.1.12
   NAD+ + Prephenate → 3-(4-Hydroxyphenyl)pyruvate + CO2 + NADH  (cytosol)
   Genes: WP_078529215.1 or WP_078573269.1 or WP_078573277.1 or WP_078574757.1

21. Prephenate dehydratase, EC 4.2.1.91
   H+ + Prephenate → CO2 + H2O + Phenylpyruvate  (cytosol)
   Genes: WP_078524852.1

Subsystem: Tyrosine, Tryptophan, and Phenylalanine Metabolism